Organism: Natranaerovirga hydrolytica. Proteins placed by automatic annotation (unreviewed entries).

Member: beta-ketoacyl-[acyl-carrier-protein] synthase III (EC 2.3.1.180); branched-chain beta-ketoacyl-[acyl-carrier-protein] synthase (EC 2.3.1.300). Genes: fabH (EDC19_2799, A0A4R1M4K2)
  malonyl-[ACP] + acetyl-CoA + H(+) = 3-oxobutanoyl-[ACP] + CO2 + CoA [RHEA:12080]
  2-methylpropanoyl-CoA + malonyl-[ACP] + H(+) = 4-methyl-3-oxopentanoyl-[ACP] + CO2 + CoA [RHEA:42268]
  3-methylbutanoyl-CoA + malonyl-[ACP] + H(+) = 5-methyl-3-oxohexanoyl-[ACP] + CO2 + CoA [RHEA:42272]
  (2S)-2-methylbutanoyl-CoA + malonyl-[ACP] + H(+) = (4S)-4-methyl-3-oxohexanoyl-[ACP] + CO2 + CoA [RHEA:42276]
Member: 3-oxoacyl-[acyl-carrier-protein] reductase (EC 1.1.1.100). Genes: EDC19_2795 (A0A4V2PYP1)
  a (3R)-hydroxyacyl-[ACP] + NADP(+) = a 3-oxoacyl-[ACP] + NADPH + H(+) [RHEA:17397]
Member: beta-ketoacyl-[acyl-carrier-protein] synthase I (EC 2.3.1.41); beta-ketoacyl-[acyl-carrier-protein] synthase II (EC 2.3.1.179). Genes: EDC19_2794 (A0A4R1M6C2)
  a fatty acyl-[ACP] + malonyl-[ACP] + H(+) = a 3-oxoacyl-[ACP] + holo-[ACP] + CO2 [RHEA:22836]
  (9Z)-hexadecenoyl-[ACP] + malonyl-[ACP] + H(+) = 3-oxo-(11Z)-octadecenoyl-[ACP] + holo-[ACP] + CO2 [RHEA:55040]
Other members. Genes: acpP (EDC19_2798, A0A4R1M7C2), EDC19_2793 (A0A4R1M9W5), acpP (EDC19_0733, A0A4R1N6P6)

Pathway: fatty acid biosynthesis (lipid metabolism) in Natranaerovirga hydrolytica.
